MapMan bin: Amino acid metabolism > biosynthesis > aspartate family > asparagine > omega-amidase
Species: Glycine max
Database: MapMan bin assignment (PLAZA 5.0)
Identifier: 4.1.2.1.4
Parent bin: Amino acid metabolism > biosynthesis > aspartate family > asparagine

Genes assigned to this bin (1):
- LOC100817195 (omega-amidase, chloroplastic)
